# Protein biosynthesis > ribosome biogenesis > large ribosomal subunit (LSU) > LSU processome > 60S ribosomal subunit cytoplasmic maturation > ribosome assembly GTPase (LSG1)

Organism: Triticum turgidum
Source: MapMan bin assignment (PLAZA 5.0)

Genes assigned to this bin (4):
TRITD5Av1G012950, TRITD5Av1G198510, TRITD5Bv1G010670, TRITD5Bv1G192060

Identifier: 17.1.2.2.3.1
Parent bin: Protein biosynthesis > ribosome biogenesis > large ribosomal subunit (LSU) > LSU processome > 60S ribosomal subunit cytoplasmic maturation
